Carbohydrate-active enzymes of one genome, by CAZy family (locus or protein name [GenBank protein]).
Glycoside Hydrolases (GH) in 12 proteins; GlycosylTransferases (GT) in 41 proteins; Carbohydrate Esterases (CE) in 2 proteins; Carbohydrate-Binding Modules (CBM) in 4 proteins

GH3 (1): HS961_07725 (NagZ) [QMV72738.1]
GH5 (1): HS961_14490 [QMV73946.1]
GH23 (3): HS961_16510 [QMV74305.1]; HS961_21145 [QMV75149.1]; HS961_05230 [QMV72278.1]
GH23+CBM50+CBM50 (1): HS961_09795 [QMV73104.1]
GH24 (2): HS961_12545 [QMV75757.1]; HS961_20500 [QMV75865.1]
GH102 (1): HS961_03875 [QMV72041.1]
GH103 (2): HS961_19885 [QMV74917.1]; HS961_09195 (MltB) [QMV73002.1]
GHnc (1): HS961_16065 (MltG) [QMV75798.1]
GT2 (16): HS961_01810 [QMV71672.1]; HS961_10365 [QMV75720.1]; HS961_22415 [QMV75365.1]; HS961_02785 [QMV71844.1]; HS961_05595 [QMV72342.1]; HS961_03725 [QMV72013.1]; HS961_03750 [QMV72018.1]; HS961_22410 [QMV75896.1]; HS961_05625 [QMV72348.1]; HS961_12010 [QMV73490.1]; HS961_02845 [QMV71855.1]; HS961_03745 [QMV72017.1]; HS961_22340 [QMV75353.1]; HS961_11220 [QMV73354.1]; HS961_01195 [QMV75566.1]; HS961_03755 [QMV72019.1]
GT2+GT2 (1): HS961_22425 [QMV75367.1]
GT2+GTnc (1): HS961_22420 [QMV75366.1]
GT4 (5): HS961_15375 [QMV74107.1]; HS961_02875 [QMV71860.1]; HS961_03735 [QMV72015.1]; HS961_03730 [QMV72014.1]; HS961_03285 [QMV71932.1]
GT4+GT4 (1): HS961_02840 [QMV71854.1]
GT19 (1): HS961_16390 (LpxB) [QMV74285.1]
GT20 (1): HS961_11240 [QMV73358.1]
GT28 (1): HS961_21855 (MurG) [QMV75281.1]
GT30 (1): HS961_14780 [QMV74002.1]
GT51 (4): HS961_21625 [QMV75878.1]; HS961_19895 (PbpC) [QMV74919.1]; HS961_21805 [QMV75271.1]; HS961_02335 [QMV71766.1]
GT102+GT103 (1): HS961_22550 [QMV75389.1]
GT104 (1): HS961_09005 (EarP) [QMV72968.1]
GT119 (2): HS961_21860 (FtsW) [QMV75282.1]; HS961_21780 (RodA) [QMV75266.1]
GT121 (1): HS961_01190 [QMV71557.1]
GTnc+GT4 (1): HS961_12030 [QMV73494.1]
CE4 (1): HS961_18935 (PuuE) [QMV74744.1]
CE11 (1): HS961_21825 [QMV75275.1]
CBM50 (3): HS961_22545 (LysM) [QMV75388.1]; HS961_03920 [QMV72050.1]; HS961_19375 [QMV74825.1]

The entry described above is Comamonas piscis BIGb0172.